71388.4 (emmamglass/ProbioticsAndWomensHealth): Transport
Organism: Vibrio halioticoli
42 reactions.
The model file names no subsystems; reactions are grouped by the subsystem or pathway that their identifiers have in BiGG, VMH, KEGG or MetaCyc, so a group may be only a fragment of its pathway.

1. Rxnbwi-115367.Ce (rxn05166_c)
   Co2+ [extracellular] + H2O [extracellular] + ATP [cytosol] ⇌ ADP [cytosol] + Phosphate [cytosol] + H+ [cytosol] + Co2+ [cytosol]

2. Riboflavin permease (rxn05224_c)
   Riboflavin [extracellular] ⇌ Riboflavin [cytosol]

3. Cotransport of L-leucine and H+ (rxn46214_c)
   2 H+ [extracellular] + 2 L-Leucine [extracellular] ⇌ 2 H+ [cytosol] + 2 L-Leucine [cytosol]

4. nitrite Reductase (Menaquinole-8, periplasm) (rxn09019_c)
   Nitrite [extracellular] + 3 Menaquinol 8 [extracellular] + H+ [extracellular] → 3 Menaquinone 8 [cytosol] + 2 H2O [cytosol] + NH3 [cytosol]

5. Trithionate Reductase (rxn30531_c)
   Trithionate [extracellular] + Menaquinol 8 [extracellular] ⇌ Sulfite [cytosol] + H2S2O3 [cytosol] + Menaquinone 8 [cytosol]

6. Chloride/Proton Antiport (rxn08233_c)
   2 Cl- [extracellular] + H+ [extracellular] ⇌ H+ [cytosol] + 2 Cl- [cytosol]

7. deoxycytidine transport via diffusion (extracellular to periplasm) (rxn08317_c)
   Deoxycytidine [extracellular] ⇌ Deoxycytidine [cytosol]

8. Cotransport of L-methionine and H+ (rxn47471_c)
   2 L-Methionine [extracellular] + 2 H+ [extracellular] ⇌ 2 L-Methionine [cytosol] + 2 H+ [cytosol]

9. Abc-Type Manganese Permease Complex (rxn05149_c), EC 3.6.3.35, 3.A.1.15.-, 7.2.2.c
   Mn2+ [extracellular] + H2O [extracellular] + ATP [cytosol] ⇌ Mn2+ [cytosol] + ADP [cytosol] + Phosphate [cytosol] + H+ [cytosol]

10. Nonpolar-Amino-Acid-Transporting Atpase (rxn05165_c), EC 3.6.3.22
   L-Proline [extracellular] + H2O [extracellular] + ATP [cytosol] → ADP [cytosol] + Phosphate [cytosol] + H+ [cytosol] + L-Proline [cytosol]

11. ATP phosphohydrolase (polar-amino-acid-importing) (rxn18579_c), EC 3.6.3.21
   H2O [extracellular] + ATP [cytosol] + L-Tyrosine [extracellular] → ADP [cytosol] + Phosphate [cytosol] + H+ [cytosol] + L-Tyrosine [cytosol]

12. Light_rxn_1 (rxn31584_c)
   2 NADPH [cytosol] + O2 [cytosol] + 14 H+ [cytosol] → 2 H2O [extracellular] + 2 NADP [cytosol] + 12 H+ [extracellular]

13. Choline Transport Via Abc System (rxn05159_c)
   Choline [extracellular] + H2O [extracellular] + ATP [cytosol] → ADP [cytosol] + Phosphate [cytosol] + H+ [cytosol] + Choline [cytosol]

14. choline transport via proton symport (periplasm) (rxn08213_c)
   H+ [extracellular] + Choline [extracellular] ⇌ H+ [cytosol] + Choline [cytosol]

15. Folate Transport (Plasma Membrane) (rxn29888_c)
   Folate [extracellular] ⇌ Folate [cytosol]

16. deoxyguanosine transport via diffusion (extracellular to periplasm) (rxn08324_c)
   Deoxyguanosine [extracellular] ⇌ Deoxyguanosine [cytosol]

17. Cotransport of L-histidine and H+ (rxn44825_c)
   2 H+ [extracellular] + 2 L-Histidine [extracellular] ⇌ 2 H+ [cytosol] + 2 L-Histidine [cytosol]

18. Mg2+-Importing Atpase (rxn08924_c), EC 3.6.3.2, 7.2.2.m
   Mg [extracellular] + H2O [extracellular] + ATP [cytosol] → ADP [cytosol] + Phosphate [cytosol] + H+ [cytosol] + Mg [cytosol]

19. tryptophan uptake (rxn05222_c)
   L-Tryptophan [extracellular] ⇌ L-Tryptophan [cytosol]

20. calcium efflux  via ABC system (rxn05513_c), EC 3.6.3.-, 3.6.3.8, 7.2.2.h
   H2O [extracellular] + ATP [cytosol] + Ca2+ [extracellular] ⇌ Ca2+ [cytosol] + ADP [cytosol] + Phosphate [cytosol] + H+ [cytosol]

21. Pantothenate transport via diffusion (extracellular to periplasm) (rxn09166_c)
   PAN [extracellular] ⇌ PAN [cytosol]

22. Trans-Rxnbwi-115637.Ce.Maizeexp.Val_Val (rxn05669_c)
   L-Valine [extracellular] + H+ [extracellular] ⇌ H+ [cytosol] + L-Valine [cytosol]

23. TRANS-RXN0-205.cp (rxn29112_c)
   Pyridoxol [extracellular] ⇌ Pyridoxol [cytosol]

24. Biotin ABC transporter (rxn05223_c)
   BIOT [extracellular] + H2O [extracellular] + ATP [cytosol] → ADP [cytosol] + Phosphate [cytosol] + H+ [cytosol] + BIOT [cytosol]

25. TRANS-RXN-227.cm (rxn29082_c)
   Citrulline [extracellular] ⇌ Citrulline [cytosol]

26. thiamine transport via ABC system (periplasm) (rxn09297_c), EC 7.6.2.p
   H2O [extracellular] + ATP [cytosol] + Thiamin [extracellular] → ADP [cytosol] + Phosphate [cytosol] + H+ [cytosol] + Thiamin [cytosol]

27. sulfate transport via sodium symport (rxn12811_c)
   Sulfate [extracellular] + 2 Na+ [extracellular] ⇌ Sulfate [cytosol] + 2 Na+ [cytosol]

28. Light_rxn_2 (rxn31585_c)
   3 ADP [cytosol] + 3 Phosphate [extracellular] + 14 H+ [extracellular] ⇌ 3 H2O [cytosol] + 3 ATP [cytosol] + 11 H+ [cytosol]

29. Cotransport of L-phenylalanine and H+ (rxn40745_c)
   2 L-Phenylalanine [extracellular] + 2 H+ [extracellular] ⇌ 2 L-Phenylalanine [cytosol] + 2 H+ [cytosol]

30. JM_Cre_733 (rxn34088_c)
   Oxaloacetate [extracellular] + H+ [extracellular] + Citrate [extracellular] ⇌ Oxaloacetate [cytosol] + H+ [cytosol] + Citrate [cytosol]

31. Cotransport of L-alanine and H+ (rxn47859_c)
   2 L-Alanine [extracellular] + 2 H+ [extracellular] ⇌ 2 L-Alanine [cytosol] + 2 H+ [cytosol]

32. L-Isoleucine Transport In Via Sodium Symport (rxn05241_c)
   L-Isoleucine [extracellular] + Na+ [extracellular] ⇌ L-Isoleucine [cytosol] + Na+ [cytosol]

33. L-threonine  via sodium symport (periplasm) (rxn09306_c)
   L-Threonine [extracellular] + Na+ [extracellular] ⇌ L-Threonine [cytosol] + Na+ [cytosol]

34. Trans-Rxnavi-26433.Ce.Brachyexp.Kdo2-Lipid-A_Kdo2-Lipid-A (rxn29473_c)
   kdo2-lipid a [extracellular] ⇌ kdo2-lipid a [cytosol]

35. aspartate-glutamate peroxisomal shuttle (rxn09865_c)
   L-Glutamate [extracellular] + L-Aspartate [extracellular] ⇌ L-Glutamate [cytosol] + L-Aspartate [cytosol]

36. Cotransport of L-cysteine and H+ (rxn47074_c)
   2 H+ [extracellular] + 2 L-Cysteine [extracellular] ⇌ 2 H+ [cytosol] + 2 L-Cysteine [cytosol]

37. Trans-Rxnbwi-115362.Ce.Maizeexp.Asn_Asn (rxn05220_c)
   L-Asparagine [extracellular] ⇌ L-Asparagine [cytosol]

38. sodium independent glutamine/arginine exchange (rxn27379_c)
   L-Arginine [extracellular] + L-Glutamine [extracellular] ⇌ L-Arginine [cytosol] + L-Glutamine [cytosol]

39. L-lysine transport via diffusion (extracellular to periplasm) (rxn08856_c)
   L-Lysine [extracellular] ⇌ L-Lysine [cytosol]

40. Cotransport of L-glycine and H+ (rxn42058_c)
   2 Glycine [extracellular] + 2 H+ [extracellular] ⇌ 2 Glycine [cytosol] + 2 H+ [cytosol]

41. Cotransport of L-serine and H+ (rxn42988_c)
   2 L-Serine [extracellular] + 2 H+ [extracellular] ⇌ 2 L-Serine [cytosol] + 2 H+ [cytosol]

42. D-Glucose-ABC transport (rxn05147_c), EC 7.5.2.-
   D-Glucose [extracellular] + H2O [extracellular] + ATP [cytosol] → ADP [cytosol] + Phosphate [cytosol] + D-Glucose [cytosol] + H+ [cytosol]